Streptomycin biosynthesis in unclassified Clostridiales 2 (metagenomic species pangenome msp_1261)
Subsystem of Gut microbiome atlas model msp_1261, a genome-scale metabolic model of unclassified Clostridiales 2 (metagenomic species pangenome msp_1261). It holds 7 reactions.
The model file names no subsystems; reactions are grouped by the subsystem or pathway that their identifiers have in BiGG, VMH, KEGG or MetaCyc, so a group may be only a fragment of its pathway.

1. ATP:D-glucose 6-phosphotransferase (rxn00216), EC 2.7.1.1, 2.7.1.2
   ATP + D-Glucose → ADP + D-glucose-6-phosphate  (cytosol)

2. myo-Inositol:NAD+ 2-oxidoreductase (rxn00879), EC 1.1.1.18
   NADH + H+ + 2-Inosose → NAD + L-Inositol  (cytosol)

3. 1D-myo-Inositol 3-phosphate phosphahydrolase (rxn00883), EC 3.1.3.25
   H2O + Inositol 3-phosphate → Phosphate + H+ + L-Inositol  (cytosol)

4. dTTP:alpha-D-glucose-1-phosphate thymidylyltransferase (rxn01675), EC 2.7.7.24, 2.7.7.33
   Glucose-1-phosphate + TTP ⇌ PPi + dTDPglucose  (cytosol)

5. dTDPglucose 4,6-hydro-lyase (rxn01997), EC 4.2.1.46
   dTDPglucose → H2O + dTDP-4-oxo-6-deoxy-D-glucose  (cytosol)

6. dTDP-4-dehydro-6-deoxy-D-glucose 3,5-epimerase (rxn02000), EC 5.1.3.13
   dTDP-4-oxo-6-deoxy-D-glucose ⇌ dTDP-4-oxo-L-rhamnose  (cytosol)

7. dTDP-6-deoxy-L-mannose:NADP+ 4-oxidoreductase (rxn02003), EC 1.1.1.133
   NADPH + H+ + dTDP-4-oxo-L-rhamnose → NADP + dTDP-rhamnose  (cytosol)